Organism: Salicibibacter kimchii. Proteins placed by automatic annotation (unreviewed entries).

Member: beta-ketoacyl-[acyl-carrier-protein] synthase III (EC 2.3.1.180); branched-chain beta-ketoacyl-[acyl-carrier-protein] synthase (EC 2.3.1.300). Genes: fabH (DT065_06425, A0A345BXL2)
  malonyl-[ACP] + acetyl-CoA + H(+) = 3-oxobutanoyl-[ACP] + CO2 + CoA [RHEA:12080]
  2-methylpropanoyl-CoA + malonyl-[ACP] + H(+) = 4-methyl-3-oxopentanoyl-[ACP] + CO2 + CoA [RHEA:42268]
  butanoyl-CoA + malonyl-[ACP] + H(+) = 3-oxohexanoyl-[ACP] + CO2 + CoA [RHEA:42248]
  hexanoyl-CoA + malonyl-[ACP] + H(+) = 3-oxooctanoyl-[ACP] + CO2 + CoA [RHEA:42256]
  3-methylbutanoyl-CoA + malonyl-[ACP] + H(+) = 5-methyl-3-oxohexanoyl-[ACP] + CO2 + CoA [RHEA:42272]
  propanoyl-CoA + malonyl-[ACP] + H(+) = 3-oxopentanoyl-[ACP] + CO2 + CoA [RHEA:42244]
  (2S)-2-methylbutanoyl-CoA + malonyl-[ACP] + H(+) = (4S)-4-methyl-3-oxohexanoyl-[ACP] + CO2 + CoA [RHEA:42276]
  pentanoyl-CoA + malonyl-[ACP] + H(+) = 3-oxoheptanoyl-[ACP] + CO2 + CoA [RHEA:42252]
  heptanoyl-CoA + malonyl-[ACP] + H(+) = 3-oxononanoyl-[ACP] + CO2 + CoA [RHEA:42260]
Member: 3-oxoacyl-[acyl-carrier-protein] reductase (EC 1.1.1.100). Genes: DT065_04885 (A0A345BWU1)
  a (3R)-hydroxyacyl-[ACP] + NADP(+) = a 3-oxoacyl-[ACP] + NADPH + H(+) [RHEA:17397]
Member: beta-ketoacyl-[acyl-carrier-protein] synthase I (EC 2.3.1.41); beta-ketoacyl-[acyl-carrier-protein] synthase II (EC 2.3.1.179). Genes: fabF (DT065_06420, A0A345BXL1)
  a fatty acyl-[ACP] + malonyl-[ACP] + H(+) = a 3-oxoacyl-[ACP] + holo-[ACP] + CO2 [RHEA:22836]
  (9Z)-hexadecenoyl-[ACP] + malonyl-[ACP] + H(+) = 3-oxo-(11Z)-octadecenoyl-[ACP] + holo-[ACP] + CO2 [RHEA:55040]
Other members. Genes: acpP (DT065_04880, A0A345BWU0), accB (DT065_06615, A0A345BXP7), accB (DT065_10065, A0A345BZE8)

Pathway: fatty acid biosynthesis (lipid metabolism) in Salicibibacter kimchii.
